Moraxella ovis 199/55

Carbohydrate-active enzymes of this genome, by CAZy family (locus or protein name [GenBank protein]).
Taxonomy ID: 29433
Lineage: cellular organisms; Bacteria; Pseudomonadati; Pseudomonadota; Gammaproteobacteria; Moraxellales; Moraxellaceae; Moraxella
Glycoside Hydrolases (GH) in 8 proteins; GlycosylTransferases (GT) in 12 proteins; Carbohydrate Esterases (CE) in 1 proteins; Carbohydrate-Binding Modules (CBM) in 4 proteins

GH3 (1): MOVS_01540 [ANB90894.1]
GH23 (3): MOVS_07345 [ANB91817.1]; MOVS_05240 [ANB91483.1]; MOVS_10875 [ANB92580.1]
GH23+CBM50+CBM50+CBM50+CBM50+CBM50+CBM50 (1): MOVS_05340 [ANB91499.1]
GH103 (2): MOVS_04715 [ANB91398.1]; MOVS_01655 [ANB90913.1]
GHnc (1): MOVS_05890 [ANB91586.1]
GT2 (1): MOVS_07845 [ANB92509.1]
GT2+GT2 (1): MOVS_04525 [ANB92440.1]
GT4 (2): MOVS_06195 [ANB91637.1]; MOVS_04510 [ANB91368.1]
GT19 (1): MOVS_06560 [ANB91694.1]
GT28 (1): MOVS_07840 (MurG) [ANB91897.1]
GT30 (1): MOVS_07475 [ANB91839.1]
GT51 (3): MOVS_06700 [ANB91715.1]; MOVS_03140 [ANB91141.1]; MOVS_02495 [ANB91041.1]
GT107 (1): MOVS_00705 (fragment) [ANB90762.1]
GT119 (1): MOVS_01860 [ANB90946.1]
CE11 (1): MOVS_02330 [ANB91015.1]
CBM50 (3): MOVS_06935 [ANB91751.1]; MOVS_02990 [ANB91123.1]; MOVS_08280 [ANB91967.1]